Organism: Ananas comosus
Source: MapMan bin assignment (PLAZA 5.0)

Subgroup 1 (1):
Aco010848

Subgroup 2 (1):
LOC109721327

Subgroup 3 (1):
- Aco008436

Subgroup 4 (1):
LOC109717278

Subgroup 5 (2):
- Aco006986
- Aco027751

Granule-bound (amylose) (3):
Aco023992, Aco026355, Aco027840

Amylose regulatory scaffold protein (1):
Aco000041

MapMan bin: Carbohydrate metabolism > starch metabolism > biosynthesis > starch synthase activities
Identifier: 3.2.2.4
Parent bin: Carbohydrate metabolism > starch metabolism > biosynthesis
Child terms with annotated genes: Carbohydrate metabolism > starch metabolism > biosynthesis > starch synthase activities > starch synthase (SSI) (1); Carbohydrate metabolism > starch metabolism > biosynthesis > starch synthase activities > starch synthase (SSII) (1); Carbohydrate metabolism > starch metabolism > biosynthesis > starch synthase activities > starch synthase (SSIII) (1); Carbohydrate metabolism > starch metabolism > biosynthesis > starch synthase activities > starch synthase (SSIV) (1); Carbohydrate metabolism > starch metabolism > biosynthesis > starch synthase activities > starch synthase (SS5) (2); Carbohydrate metabolism > starch metabolism > biosynthesis > starch synthase activities > granule-bound starch (amylose) synthase (3); Carbohydrate metabolism > starch metabolism > biosynthesis > starch synthase activities > amylose biosynthesis regulatory scaffold protein (1)
